Fructose and mannose metabolism in Lelliottia amnigena
Subsystem of Lelliottia_amnigena_S20_bc20__testmultiplegenomes_RAST_fbamodel_SEED_model (TheMEMOLab/SalmonMicrobialGenomeAtlas_SMGA), a genome-scale metabolic model of Lelliottia amnigena. It holds 13 reactions and 21 genes.
The model file names no subsystems; reactions are grouped by the subsystem or pathway that their identifiers have in BiGG, VMH, KEGG or MetaCyc, so a group may be only a fragment of its pathway.

reaction | equation | compartment | EC | gene rule | PMID
rxn01870_c0: D-Fructose 1-phosphate D-glyceraldehyde-3-phosphate-lyase | D-fructose-1-phosphate ⇌ Glycerone-phosphate + D-Glyceraldehyde | cytosol_0 | 4.1.2.13 | Lelliottia_amnigena_S20_bc20__testmultiplegenomes.RAST.CDS.2869 | -
rxn01621_c0: L-Rhamnulose-1-phosphate lactaldehyde-lyase | L-Rhamnulose 1-phosphate ⇌ Glycerone-phosphate + L-Lactaldehyde | cytosol_0 | 4.1.2.19 | Lelliottia_amnigena_S20_bc20__testmultiplegenomes.RAST.CDS.4155 | -
rxn06578_c0: Protein-N(pai)-phosphohistidine:sugar N(pai)-phosphotransferase | L-Sorbose + Protein N-pros-phosphohistidine ⇌ L-Sorbose 1P + Protein histidine | cytosol_0 | 2.7.1.69 | Lelliottia_amnigena_S20_bc20__testmultiplegenomes.RAST.CDS.2054 or Lelliottia_amnigena_S20_bc20__testmultiplegenomes.RAST.CDS.2055 | -
rxn01492_c0: ATP:D-fructose-1-phosphate 6-phosphotransferase | ATP + D-fructose-1-phosphate → ADP + H+ + D-fructose-1,6-bisphosphate | cytosol_0 | 2.7.1.56 | Lelliottia_amnigena_S20_bc20__testmultiplegenomes.RAST.CDS.1294 or Lelliottia_amnigena_S20_bc20__testmultiplegenomes.RAST.CDS.1293 | -
rxn03962_c0: GDP-L-fucose:NADP+ 4-oxidoreductase (3,5-epimerizing) | NADP + GDP-L-fucose ⇌ NADPH + H+ + GDP-4-dehydro-D-rhamnose | cytosol_0 | 1.1.1.271 | Lelliottia_amnigena_S20_bc20__testmultiplegenomes.RAST.CDS.1514 | -
rxn01761_c0: L-Rhamnose ketol-isomerase | L-Rhamnose ⇌ L-Rhamnulose | cytosol_0 | 5.3.1.14 | Lelliottia_amnigena_S20_bc20__testmultiplegenomes.RAST.CDS.4154 | -
rxn02161_c0: ATP:L-rhamnulose 1-phosphotransferase | ATP + L-Rhamnulose → ADP + H+ + L-Rhamnulose 1-phosphate | cytosol_0 | 2.7.1.5 | Lelliottia_amnigena_S20_bc20__testmultiplegenomes.RAST.CDS.4153 | -
rxn15337_c0: L-Rhamnose ketol-isomerase | beta-L-Rhamnose ⇌ L-Rhamnulose | cytosol_0 | 5.3.1.14 | Lelliottia_amnigena_S20_bc20__testmultiplegenomes.RAST.CDS.4154 | -
rxn15338_c0: L-Rhamnose ketol-isomerase | alpha-L-Rhamnose ⇌ L-Rhamnulose | cytosol_0 | 5.3.1.14 | Lelliottia_amnigena_S20_bc20__testmultiplegenomes.RAST.CDS.4154 | -
rxn01329_c0: D-Mannose 6-phosphate 1,6-phosphomutase | D-mannose-6-phosphate ⇌ D-Mannose1-phosphate | cytosol_0 | 5.4.2.8 | Lelliottia_amnigena_S20_bc20__testmultiplegenomes.RAST.CDS.1523 or Lelliottia_amnigena_S20_bc20__testmultiplegenomes.RAST.CDS.1526 or Lelliottia_amnigena_S20_bc20__testmultiplegenomes.RAST.CDS.1524 or Lelliottia_amnigena_S20_bc20__testmultiplegenomes.RAST.CDS.1525 | -
rxn00639_c0: GDP mannose mannophosphohydrolase | H2O + GDP-mannose ⇌ 2 H+ + GMP + D-Mannose1-phosphate | cytosol_0 | 3.6.1.-, 3.6.1.21 | Lelliottia_amnigena_S20_bc20__testmultiplegenomes.RAST.CDS.970 | -
rxn00640_c0: GDP:D-mannose-1-phosphate guanylyltransferase | GDP + D-Mannose1-phosphate → Phosphate + GDP-mannose | cytosol_0 | 2.7.7.22 | Lelliottia_amnigena_S20_bc20__testmultiplegenomes.RAST.CDS.1522 or Lelliottia_amnigena_S20_bc20__testmultiplegenomes.RAST.CDS.1520 or Lelliottia_amnigena_S20_bc20__testmultiplegenomes.RAST.CDS.1519 or Lelliottia_amnigena_S20_bc20__testmultiplegenomes.RAST.CDS.1521 | -
rxn00642_c0: GDP mannose 4 6 hydro lyase GDP 4 dehydro 6 deoxy D mannose forming | GDP-mannose → H2O + GDP-4-dehydro-D-rhamnose | cytosol_0 | 4.2.1.47 | Lelliottia_amnigena_S20_bc20__testmultiplegenomes.RAST.CDS.1512 or Lelliottia_amnigena_S20_bc20__testmultiplegenomes.RAST.CDS.1513 or Lelliottia_amnigena_S20_bc20__testmultiplegenomes.RAST.CDS.1511 | -